# Nucleotide metabolism > purines > phosphotransfers

Organism: Oryza sativa Japonica Group
Source: MapMan bin assignment (MapMan store resource 541)

Nucleotide metabolism > purines > phosphotransfers > adenylate kinase (7):
- LOC4344470 (probable adenylate kinase 2, chloroplastic)
- LOC4337358 (probable adenylate kinase 6, chloroplastic)
- LOC4345177 (probable adenylate kinase 5, chloroplastic)
- LOC4351850 (adenylate kinase 3-like)
- LOC4331502 (probable adenylate kinase 1, chloroplastic)
- LOC_Os11g20790
- LOC4344534 (probable adenylate kinase 7, mitochondrial)

Nucleotide metabolism > purines > phosphotransfers > guanylate kinase (2):
- LOC4332674 (guanylate kinase 2, chloroplastic/mitochondrial-like)
- LOC4352344 (guanylate kinase 1-like)

Identifier: 6.1.4
Parent bin: Nucleotide metabolism > purines
Child terms with annotated genes: Nucleotide metabolism > purines > phosphotransfers > adenylate kinase (7); Nucleotide metabolism > purines > phosphotransfers > guanylate kinase (2)
